One subsystem of EMBL GEMs Desulfosporosinus acidiphilus SJ4, a genome-scale metabolic model of Desulfosporosinus acidiphilus SJ4: 3 reactions and 2 genes.
The model file names no subsystems; reactions are grouped by the subsystem or pathway that their identifiers have in BiGG, VMH, KEGG or MetaCyc, so a group may be only a fragment of its pathway.

- ATP + CoA + Hexadecanoate (n-C16:0) -> AMP + Palmitoyl-CoA (n-C16:0CoA) + Diphosphate in the cytosol. Fatty acid  CoA ligase  hexadecanoate (EC 6.2.1.3), encoded by WP_014826119.1 or WP_014826533.1.
- ATP + CoA + Hexadecenoate (n-C16:1) -> AMP + Hexadecenoyl-CoA (n-C16:1CoA) + Diphosphate in the cytosol. Fatty acid  CoA ligase  hexadecenoate, encoded by WP_014826119.1 or WP_014826533.1.
- ATP + CoA + Octadecenoate (n-C18:1) -> AMP + Octadecenoyl-CoA (n-C18:1CoA) + Diphosphate in the cytosol. Fatty acid  CoA ligase  octadecenoate, encoded by WP_014826119.1 or WP_014826533.1.

Subsystem: Fatty acid activation